EMBL GEMs Segniliparus rotundus DSM 44985: Nucleotide Salvage Pathway
Organism: Segniliparus rotundus DSM 44985
66 reactions and 45 genes.
The model file names no subsystems; reactions are grouped by the subsystem or pathway that their identifiers have in BiGG, VMH, KEGG or MetaCyc, so a group may be only a fragment of its pathway.

1. Adenosine deaminase (ADA), EC 3.5.4.4
   Adenosine + H+ + H2O => Inosine + Ammonium  (cytosol)
   Genes: WP_013138797.1 or WP_013139053.1

2. Inosine hydrolase (INSH), EC 3.2.2.8
   H2O + Inosine => Hypoxanthine + D-Ribose  (cytosol)
   Genes: WP_013137358.1 or WP_013137553.1

3. Hypoxanthine dehydrogenase (HXAND), EC 1.17.1.4
   H2O + Hypoxanthine + NAD+ => H+ + NADH + Xanthine  (cytosol)
   Genes: WP_013138456.1 and WP_013138457.1

4. Purine-nucleoside phosphorylase (Xanthosine) (PUNP7), EC 2.4.2.1
   Phosphate + Xanthosine <=> Alpha-D-Ribose 1-phosphate + Xanthine  (cytosol)
   Genes: WP_013139551.1

5. Purine-nucleoside phosphorylase (Adenosine) (PUNP1), EC 2.4.2.1
   Adenosine + Phosphate <=> Adenine + Alpha-D-Ribose 1-phosphate  (cytosol)
   Genes: WP_013139551.1

6. Adenine deaminase (ADD), EC 3.5.4.2
   Adenine + H+ + H2O => Hypoxanthine + Ammonium  (cytosol)
   Genes: WP_013138784.1

7. Hypoxanthine phosphoribosyltransferase (Hypoxanthine) (HXPRT), EC 2.4.2.8
   Hypoxanthine + 5-Phospho-alpha-D-ribose 1-diphosphate => IMP + Diphosphate  (cytosol)
   Genes: WP_013137342.1

8. Purine-nucleoside phosphorylase (Inosine) (PUNP5), EC 2.4.2.15
   Inosine + Phosphate <=> Hypoxanthine + Alpha-D-Ribose 1-phosphate  (cytosol)
   Genes: WP_013139551.1

9. Purine-nucleoside phosphorylase (Deoxyinosine) (PUNP6), EC 2.4.2.4
   Deoxyinosine + Phosphate <=> 2-Deoxy-D-ribose 1-phosphate + Hypoxanthine  (cytosol)
   Genes: WP_013139551.1

10. Purine-nucleoside phosphorylase (Deoxyadenosine) (PUNP2), EC 2.4.2.1
   Deoxyadenosine + Phosphate <=> 2-Deoxy-D-ribose 1-phosphate + Adenine  (cytosol)
   Genes: WP_013139551.1

11. Purine-nucleoside phosphorylase (Deoxyguanosine) (PUNP4), EC 2.4.2.4
   Deoxyguanosine + Phosphate <=> 2-Deoxy-D-ribose 1-phosphate + Guanine  (cytosol)
   Genes: WP_013139551.1

12. Thymidine phosphorylase (TMDPP), EC 2.4.2.4
   Phosphate + Thymidine <=> 2-Deoxy-D-ribose 1-phosphate + Thymine  (cytosol)
   Genes: WP_041407930.1

13. Guanine deaminase (GUAD), EC 3.5.4.3
   Guanine + H+ + H2O => Ammonium + Xanthine  (cytosol)
   Genes: WP_013139857.1

14. Xanthine dehydrogenase (XAND), EC 1.17.1.4
   H2O + NAD+ + Xanthine => H+ + NADH + Urate  (cytosol)
   Genes: WP_013139666.1 or (WP_013138456.1 and WP_013138457.1)

15. Purine-nucleoside phosphorylase (Guanosine) (PUNP3), EC 2.4.2.15
   Guanosine + Phosphate <=> Guanine + Alpha-D-Ribose 1-phosphate  (cytosol)
   Genes: WP_013139551.1

16. Adenine phosphoribosyltransferase (ADPT), EC 2.4.2.8
   Adenine + 5-Phospho-alpha-D-ribose 1-diphosphate => AMP + Diphosphate  (cytosol)
   Genes: WP_013138372.1

17. Adenylate kinase (ADK1), EC 2.7.4.3
   AMP + ATP <=> 2 ADP  (cytosol)
   Genes: WP_013139769.1

18. Adentylate kinase (GTP) (ADK3), EC 2.7.4.4
   AMP + GTP <=> ADP + GDP  (cytosol)
   Genes: WP_013139769.1

19. Adenylate cyclase (ADNCYC), EC 4.6.1.1
   ATP => CAMP + Diphosphate  (cytosol)
   Genes: WP_013137574.1 or WP_013139797.1 or WP_041407960.1

20. 3',5'-cyclic-nucleotide phosphodiesterase (PDE1), EC 3.1.4.53
   CAMP + H2O => AMP + H+  (cytosol)
   Genes: WP_013139875.1

21. Adenosine kinase (ADNK1), EC 2.7.1.74
   Adenosine + ATP => ADP + AMP + H+  (cytosol)
   Genes: WP_013139859.1

22. Ap4A synthetase (AP4AS), EC 2.7.7
   2 ATP + H+ => P1,P4-Bis(5'-adenosyl) tetraphosphate + Diphosphate  (cytosol)
   Genes: WP_013137374.1

23. Ap4A hydrolase (AP4AH), EC 3.6.1.41
   P1,P4-Bis(5'-adenosyl) tetraphosphate + H2O => 2 ADP + 2 H+  (cytosol)
   Genes: WP_013138721.1

24. ATP amine hydrolysis (spontaneous) (ATPHs), EC 3.5.4.18
   ATP + H+ + H2O => ITP + Ammonium  (cytosol)
   Genes: none (spontaneous)

25. Adentylate kinase (ITP) (ADK4)
   AMP + ITP <=> ADP + IDP  (cytosol)
   Genes: WP_013139769.1

26. Nucleoside-triphosphatase (ITP) (NTP10), EC 3.6.1.5
   H2O + ITP => H+ + IDP + Phosphate  (cytosol)
   Genes: WP_013139102.1

27. Nucleoside triphosphate pyrophosphorylase (itp) (NTPP9), EC 3.6.1.8
   H2O + ITP => H+ + IMP + Diphosphate  (cytosol)
   Genes: WP_013138450.1

28. Cytosine deaminase (CSND), EC 3.5.4.1
   Cytosine + H+ + H2O => Ammonium + Uracil  (cytosol)
   Genes: WP_049773391.1

29. Uracil phosphoribosyltransferase (UPPRT), EC 2.4.2.9
   5-Phospho-alpha-D-ribose 1-diphosphate + Uracil => Diphosphate + UMP  (cytosol)
   Genes: WP_013139216.1 or WP_013139846.1

30. UMP kinase (UMPK), EC 2.7.4.4
   ATP + UMP <=> ADP + UDP  (cytosol)
   Genes: WP_013138222.1 or WP_013139547.1

31. Cytidine deaminase (CYTD), EC 3.5.4.5
   Cytidine + H+ + H2O => Ammonium + Uridine  (cytosol)
   Genes: WP_013139055.1

32. Cytidylate kinase (CMP) (CYTK1), EC 2.7.4.25
   ATP + CMP <=> ADP + CDP  (cytosol)
   Genes: WP_013138222.1

33. Nucleoside-diphosphate kinase (ATP:CDP) (NDPK3), EC 2.7.4.6
   ATP + CDP <=> ADP + CTP  (cytosol)
   Genes: WP_013138670.1

34. Nucleoside-triphosphatase (CTP) (NTP5), EC 3.6.1.5
   CTP + H2O => CDP + H+ + Phosphate  (cytosol)
   Genes: WP_013139102.1

35. Ribonucleoside-diphosphate reductase (CDP) (RNDR3), EC 1.17.4.1
   CDP + Reduced thioredoxin => DCDP + H2O + Oxidized thioredoxin  (cytosol)
   Genes: WP_013136964.1 or (WP_013138209.1 and WP_013138210.1)

36. Cytidylate kinase (dCMP) (CYTK2), EC 2.7.4.25
   ATP + DCMP <=> ADP + DCDP  (cytosol)
   Genes: WP_013138222.1

37. Nucleoside-diphosphate kinase (ATP:dCDP) (NDPK7), EC 2.7.4.6
   ATP + DCDP <=> ADP + DCTP  (cytosol)
   Genes: WP_013138670.1

38. DCTP deaminase (DCTPD), EC 3.5.4.13
   DCTP + H+ + H2O => DUTP + Ammonium  (cytosol)
   Genes: WP_013138152.1

39. DUTP diphosphatase (DUTPDP), EC 3.6.1.23
   DUTP + H2O => DUMP + H+ + Diphosphate  (cytosol)
   Genes: WP_013137896.1

40. Thymidylate synthase (TMDS), EC 2.1.1.45
   DUMP + 5,10-Methylenetetrahydrofolate => 7,8-Dihydrofolate + DTMP  (cytosol)
   Genes: WP_013138901.1

41. DTMP kinase (DTMPK), EC 2.7.4.9
   ATP + DTMP <=> ADP + DTDP  (cytosol)
   Genes: WP_013139117.1 or WP_083777917.1

42. Nucleoside-diphosphate kinase (ATP:dTDP) (NDPK4), EC 2.7.4.6
   ATP + DTDP <=> ADP + DTTP  (cytosol)
   Genes: WP_013138670.1

43. Nucleoside-diphosphate kinase (ATP:dUDP) (NDPK6), EC 2.7.4.6
   ATP + DUDP <=> ADP + DUTP  (cytosol)
   Genes: WP_013138670.1

44. Nucleoside triphosphate pyrophosphorylase (dctp) (NTPP3), EC 3.6.1.65
   DCTP + H2O => DCMP + H+ + Diphosphate  (cytosol)
   Genes: WP_013137497.1 or WP_013137915.1

45. Nucleoside triphosphate pyrophosphorylase (ctp) (NTPP4), EC 3.6.1.8
   CTP + H2O => CMP + H+ + Diphosphate  (cytosol)
   Genes: WP_013137497.1 or WP_013137915.1

46. Deoxyadenosine deaminase (DADA), EC 3.5.4.4
   Deoxyadenosine + H+ + H2O => Deoxyinosine + Ammonium  (cytosol)
   Genes: WP_013138797.1

47. Deoxyadenylate kinase (DADK), EC 2.7.4.3
   ATP + DAMP <=> ADP + DADP  (cytosol)
   Genes: WP_013136956.1

48. Nucleoside-diphosphate kinase (ATP:dADP) (NDPK8), EC 2.7.4.6
   ATP + DADP <=> ADP + DATP  (cytosol)
   Genes: WP_013138670.1

49. Deoxyguanylate kinase (dGMP:ATP) (DGK1), EC 2.7.4.8
   ATP + DGMP <=> ADP + DGDP  (cytosol)
   Genes: WP_013139196.1

50. Nucleoside-diphosphate kinase (ATP:dGDP) (NDPK5), EC 2.7.4.6
   ATP + DGDP <=> ADP + DGTP  (cytosol)
   Genes: WP_013138670.1

51. Nucleoside triphosphate tripolyhydrolase (NTPTP1), EC 3.1.5.1
   DGTP + H2O => Deoxyguanosine + Inorganic triphosphate  (cytosol)
   Genes: WP_013138729.1

52. GTP diphosphohydrolase (GTPH1), EC 3.6.1.5
   GTP + 2 H2O => GMP + 2 H+ + 2 Phosphate  (cytosol)
   Genes: WP_013138373.1

53. Guanylate kinase (GMP:ATP) (GK1), EC 2.7.4.8
   ATP + GMP <=> ADP + GDP  (cytosol)
   Genes: WP_013139196.1

54. GTP amine hydrolysis (spontaneous) (GTPHs)
   GTP + H+ + H2O => Ammonium + XTP  (cytosol)
   Genes: none (spontaneous)

55. Nucleoside triphosphate pyrophosphorylase (xtp) (NTPP11), EC 3.6.1.66
   H2O + XTP => H+ + Diphosphate + Xanthosine 5'-phosphate  (cytosol)
   Genes: WP_013138450.1

56. Guanylate cyclase (GUACYC), EC 4.6.1.2
   GTP => 3',5'-Cyclic GMP + Diphosphate  (cytosol)
   Genes: WP_041407960.1

57. 3',5'-cyclic-nucleotide phosphodiesterase (PDE4), EC 3.1.4.35
   3',5'-Cyclic GMP + H2O => GMP + H+  (cytosol)
   Genes: WP_013139875.1

58. Nucleoside-diphosphate kinase (ATP:GDP) (NDPK1), EC 2.7.4.6
   ATP + GDP <=> ADP + GTP  (cytosol)
   Genes: WP_013138670.1

59. Nucleoside-diphosphate kinase (ATP:UDP) (NDPK2), EC 2.7.4.6
   ATP + UDP <=> ADP + UTP  (cytosol)
   Genes: WP_013138670.1

60. Nicotinate-nucleotide adenylyltransferase (NNATr), EC 2.7.7.18
   ATP + H+ + Nicotinate D-ribonucleotide <=> Deamino-NAD+ + Diphosphate  (cytosol)
   Genes: WP_083777832.1

61. Nucleoside-triphosphatase (GTP) (NTP3), EC 3.6.5.6
   GTP + H2O => GDP + H+ + Phosphate  (cytosol)
   Genes: WP_013139102.1

62. Nucleoside triphosphate tripolyhydrolase (NTPTP2)
   GTP + H2O => Guanosine + Inorganic triphosphate  (cytosol)
   Genes: WP_013138729.1

63. Ribonucleoside-diphosphate reductase (ADP) (RNDR1), EC 1.17.4.1
   ADP + Reduced thioredoxin => DADP + H2O + Oxidized thioredoxin  (cytosol)
   Genes: WP_013136964.1

64. Ribonucleoside-diphosphate reductase (GDP) (RNDR2), EC 1.17.4.1
   GDP + Reduced thioredoxin => DGDP + H2O + Oxidized thioredoxin  (cytosol)
   Genes: WP_013136964.1 or (WP_013138209.1 and WP_013138210.1)

65. Ribonucleoside-diphosphate reductase (UDP) (RNDR4), EC 1.17.4.1
   Reduced thioredoxin + UDP => DUDP + H2O + Oxidized thioredoxin  (cytosol)
   Genes: WP_013136964.1

66. Xanthosine hydrolase (XTSNH), EC 3.2.2.1
   H2O + Xanthosine => D-Ribose + Xanthine  (cytosol)
   Genes: WP_013137553.1